Pathway: Aminoacyl-tRNA biosynthesis - Amycolatopsis keratiniphila
KEGG pathway aoi00970
Organism: Amycolatopsis keratiniphila (Prokaryotes > Bacteria > Actinomycetota > Amycolatopsis)
Genes are placed on KEGG's reference pathway by orthology. The organism may not use every step.
Class: Genetic Information Processing > Translation

Reactions
* L-Tyrosine => L-Tyrosyl-tRNA(Tyr). ATP + L-Tyrosine + tRNA(Tyr) <=> AMP + Diphosphate + L-Tyrosyl-tRNA(Tyr) (R02918, EC 6.1.1.1). Catalysed by tyrosyl-tRNA synthetase: tyrS (AORI_5048).
* L-Alanine => L-Alanyl-tRNA. ATP + L-Alanine + tRNA(Ala) <=> AMP + Diphosphate + L-Alanyl-tRNA (R03038, EC 6.1.1.7). Catalysed by alanyl-tRNA synthetase: alaS (AORI_2703).
* L-Arginine => L-Arginyl-tRNA(Arg). ATP + L-Arginine + tRNA(Arg) <=> AMP + Diphosphate + L-Arginyl-tRNA(Arg) (R03646, EC 6.1.1.19). Catalysed by arginyl-tRNA synthetase: argS (AORI_6588), argS (AORI_2009).
* L-Aspartate => L-Aspartyl-tRNA(Asn). ATP + L-Aspartate + tRNA(Asn) <=> AMP + Diphosphate + L-Aspartyl-tRNA(Asn) (R03647, EC 6.1.1.23). Catalysed by nondiscriminating aspartyl-tRNA synthetase: aspC (AORI_6069).
* L-Asparagine => L-Asparaginyl-tRNA(Asn). ATP + L-Asparagine + tRNA(Asn) <=> AMP + Diphosphate + L-Asparaginyl-tRNA(Asn) (R03648, EC 6.1.1.22). Catalysed by asparaginyl-tRNA synthetase: asnS (AORI_3156).
* L-Asparaginyl-tRNA(Asn) => L-Aspartyl-tRNA(Asn). L-Asparaginyl-tRNA(Asn) + L-Glutamate + Orthophosphate + ADP <=> L-Aspartyl-tRNA(Asn) + L-Glutamine + ATP + H2O (R04212, EC 6.3.5.6). Catalysed by aspartyl-tRNA(Asn)/glutamyl-tRNA(Gln) amidotransferase subunit A: gatA (AORI_6703), gatA (AORI_0066), gatA (AORI_1889), gatA (AORI_6249); aspartyl-tRNA(Asn)/glutamyl-tRNA(Gln) amidotransferase subunit B: gatB (AORI_6248); aspartyl-tRNA(Asn)/glutamyl-tRNA(Gln) amidotransferase subunit C: gatC (AORI_6250).
* L-Cysteine => L-Cysteinyl-tRNA(Cys). ATP + L-Cysteine + tRNA(Cys) <=> AMP + Diphosphate + L-Cysteinyl-tRNA(Cys) (R03650, EC 6.1.1.16). Catalysed by cysteinyl-tRNA synthetase: cysS (AORI_7441).
* Glutaminyl-tRNA => L-Glutamyl-tRNA(Gln). Glutaminyl-tRNA + L-Glutamate + Orthophosphate + ADP <=> L-Glutamyl-tRNA(Gln) + L-Glutamine + ATP + H2O (R03905, EC 6.3.5.7). Catalysed by aspartyl-tRNA(Asn)/glutamyl-tRNA(Gln) amidotransferase subunit A: gatA; aspartyl-tRNA(Asn)/glutamyl-tRNA(Gln) amidotransferase subunit B: gatB; aspartyl-tRNA(Asn)/glutamyl-tRNA(Gln) amidotransferase subunit C: gatC.
* Glycine => Glycyl-tRNA(Gly). ATP + Glycine + tRNA(Gly) <=> AMP + Diphosphate + Glycyl-tRNA(Gly) (R03654, EC 6.1.1.14). Catalysed by glycyl-tRNA synthetase: glyS (AORI_2098).
* L-Histidine => L-Histidyl-tRNA(His). ATP + L-Histidine + tRNA(His) <=> AMP + Diphosphate + L-Histidyl-tRNA(His) (R03655, EC 6.1.1.21). Catalysed by histidyl-tRNA synthetase: hisS (AORI_0896).
* L-Isoleucine => L-Isoleucyl-tRNA(Ile). ATP + L-Isoleucine + tRNA(Ile) <=> AMP + Diphosphate + L-Isoleucyl-tRNA(Ile) (R03656, EC 6.1.1.5). Catalysed by isoleucyl-tRNA synthetase: ileS (AORI_5601).
* L-Leucine => L-Leucyl-tRNA. ATP + L-Leucine + tRNA(Leu) <=> AMP + Diphosphate + L-Leucyl-tRNA (R03657, EC 6.1.1.4). Catalysed by leucyl-tRNA synthetase: leuS (AORI_8083).
* L-Lysine => L-Lysyl-tRNA. ATP + L-Lysine + tRNA(Lys) <=> AMP + Diphosphate + L-Lysyl-tRNA (R03658, EC 6.1.1.6). Catalysed by lysyl-tRNA synthetase, class II: lysS (AORI_7502), lysS (AORI_0301), lysS (AORI_1207).
* L-Methionine => L-Methionyl-tRNA. ATP + L-Methionine + tRNA(Met) <=> AMP + Diphosphate + L-Methionyl-tRNA (R03659, EC 6.1.1.10). Catalysed by methionyl-tRNA synthetase: metG (AORI_7044), metG (AORI_3150).
* L-Methionyl-tRNA + 10-Formyltetrahydrofolate <=> Tetrahydrofolate + N-Formylmethionyl-tRNA (R03940, EC 2.1.2.9). Catalysed by methionyl-tRNA formyltransferase: fmt (AORI_3673), fmt (AORI_2755).
* L-Phenylalanine => L-Phenylalanyl-tRNA(Phe). ATP + L-Phenylalanine + tRNA(Phe) <=> AMP + Diphosphate + L-Phenylalanyl-tRNA(Phe) (R03660, EC 6.1.1.20). Catalysed by phenylalanyl-tRNA synthetase alpha chain: pheS (AORI_5067); phenylalanyl-tRNA synthetase beta chain: pheT (AORI_5066).
* L-Proline => L-Prolyl-tRNA(Pro). ATP + L-Proline + tRNA(Pro) <=> AMP + Diphosphate + L-Prolyl-tRNA(Pro) (R03661, EC 6.1.1.15). Catalysed by prolyl-tRNA synthetase: proS (AORI_5835).
* L-Serine => L-Seryl-tRNA(Ser). ATP + L-Serine + tRNA(Ser) <=> AMP + Diphosphate + L-Seryl-tRNA(Ser) (R03662, EC 6.1.1.11). Catalysed by seryl-tRNA synthetase: serS (AORI_0190).
* L-Threonine => L-Threonyl-tRNA(Thr). ATP + L-Threonine + tRNA(Thr) <=> AMP + Diphosphate + L-Threonyl-tRNA(Thr) (R03663, EC 6.1.1.3). Catalysed by threonyl-tRNA synthetase: thrS (AORI_4450).
* L-Tryptophan => L-Tryptophanyl-tRNA(Trp). ATP + L-Tryptophan + tRNA(Trp) <=> AMP + Diphosphate + L-Tryptophanyl-tRNA(Trp) (R03664, EC 6.1.1.2). Catalysed by tryptophanyl-tRNA synthetase: trpS (AORI_0848), trpS (AORI_6844).
* L-Valine => L-Valyl-tRNA(Val). ATP + L-Valine + tRNA(Val) <=> AMP + Diphosphate + L-Valyl-tRNA(Val) (R03665, EC 6.1.1.9). Catalysed by valyl-tRNA synthetase: valS (AORI_1982).
* L-Aspartate => L-Aspartyl-tRNA(Asp). tRNA(Asp) + L-Aspartate + ATP <=> L-Aspartyl-tRNA(Asp) + Diphosphate + AMP (R05577, EC 6.1.1.12, 6.1.1.23). Catalysed by aspartyl-tRNA synthetase: aspS (AORI_2678); nondiscriminating aspartyl-tRNA synthetase: aspC.
* L-Glutamate => L-Glutamyl-tRNA(Glu). tRNA(Glu) + L-Glutamate + ATP <=> L-Glutamyl-tRNA(Glu) + Diphosphate + AMP (R05578, EC 6.1.1.17). Catalysed by glutamyl-tRNA synthetase: gltX (AORI_5208).
* L-Serine => L-Seryl-tRNA(Sec). ATP + L-Serine + tRNA(Sec) <=> AMP + Diphosphate + L-Seryl-tRNA(Sec) (R08218, EC 6.1.1.11). Catalysed by seryl-tRNA synthetase: serS.

Other genes on the map
* AORI_R055: tRNA-Ala [K14218]
* AORI_R021: tRNA-Ala [K14218]
* AORI_R002: tRNA-Ala [K14218]
* AORI_R056: tRNA-Arg [K14219]
* AORI_R007: tRNA-Arg [K14219]
* AORI_R052: tRNA-Arg [K14219]
* AORI_R025: tRNA-Arg [K14219]
* AORI_R028: tRNA-Asn [K14220]
* AORI_R010: tRNA-Asp [K14221]
* AORI_R035: tRNA-Cys [K14222]
* AORI_R048: tRNA-Gln [K14223]
* AORI_R054: tRNA-Gln [K14223]
* AORI_R047: tRNA-Glu [K14224]
* AORI_R009: tRNA-Glu [K14224]
* AORI_R030: tRNA-Glu [K14224]
* AORI_R027: tRNA-Gly [K14225]
* AORI_R004: tRNA-Gly [K14225]
* AORI_R034: tRNA-Gly [K14225]
* AORI_R062: tRNA-Gly [K14225]
* AORI_R049: tRNA-His [K14226]
* AORI_R001: tRNA-Ile [K14227]
* AORI_R003: tRNA-Leu [K14228]
* AORI_R051: tRNA-Leu [K14228]
* AORI_R031: tRNA-Leu [K14228]
* AORI_R042: tRNA-Leu [K14228]
* AORI_R053: tRNA-Leu [K14228]
* AORI_R008: tRNA-Lys [K14229]
* AORI_R050: tRNA-Lys [K14229]
* AORI_R019: tRNA-Met [K14230]
* AORI_R020: tRNA-Met [K14230]
* AORI_R014: tRNA-Met [K14230]
* AORI_R029: tRNA-Met [K14230]
* AORI_R011: tRNA-Phe [K14231]
* AORI_R032: tRNA-Pro [K14232]
* AORI_R059: tRNA-Pro [K14232]
* AORI_R026: tRNA-Pro [K14232]
* AORI_R006: tRNA-Ser [K14233]
* AORI_R005: tRNA-Ser [K14233]
* AORI_R061: tRNA-Ser [K14233]
* AORI_R060: tRNA-Ser [K14233]
* AORI_R058: tRNA-Thr [K14234]
* AORI_R013: tRNA-Thr [K14234]
* AORI_R057: tRNA-Thr [K14234]
* AORI_R015: tRNA-Trp [K14235]
* AORI_R012: tRNA-Tyr [K14236]
* AORI_R036: tRNA-Val [K14237]
* AORI_R038: tRNA-Val [K14237]
* AORI_R033: tRNA-Val [K14237]
* AORI_R037: tRNA-Val [K14237]
* AORI_R046: tRNA-Val [K14237]
